Organism: Gloeomargarita lithophora Alchichica-D10, genome GCF_001870225.1 (Cyanobacteriota); 7 of 12 orthologous groups of one pathway present.

- MoaA, GTP 3',8-cyclase MoaA (COG2896; EC 4.1.99.22): GlitD10_RS08815 (WP_071454578.1, 312 aa)
- MoaC, Molybdenum cofactor biosynthesis enzyme MoaC (COG0315; EC 4.6.1.17): GlitD10_RS08820 (WP_071454579.1, 345 aa)
- MoaE, Molybdopterin synthase catalytic subunit MoaE (COG0314; EC 2.8.1.12): GlitD10_RS08825 (WP_071454580.1, 143 aa)
- MoaD, Molybdopterin synthase sulfur carrier subunit MoaD (COG1977; EC 2.8.1.12): GlitD10_RS10480 (WP_071454870.1, 91 aa)
- MobA, Molybdopterin-guanine dinucleotide biosynthesis protein A (COG0746; EC 2.7.7.77): GlitD10_RS08820 (WP_071454579.1, 345 aa)
- ThiF, Molybdopterin biosynthesis adenylyltransferase (COG0476; EC 2.7.7.80): GlitD10_RS08735 (WP_071454562.1, 399 aa)
- MoeA, Molybdopterin Mo-transferase (COG0303; EC 2.10.1.1): GlitD10_RS08810 (WP_071454577.1, 387 aa)
Not found in this genome: ModA (COG0725), ModB (COG4149), ModC (COG4148), MobB (COG1763), MoaB (COG0521)

Pathway or system: Molybdopterin biosynthesis.
